L-methionine biosynthesis via salvage pathway in Desulfatibacillum alkenivorans DSM 16219

Class: Amino-acid biosynthesis. Proteins placed by automatic annotation (unreviewed entries).

Sub-pathway: L-methionine from S-methyl-5-thio-alpha-D-ribose 1-phosphate
Step 1 of 6: S-methyl-5-thioribose-1-phosphate isomerase (EC 5.3.1.23). Genes: mtnA (SAMN02745216_00886, A0A1M6FQR4)
  5-(methylsulfanyl)-alpha-D-ribose 1-phosphate = 5-(methylsulfanyl)-D-ribulose 1-phosphate [RHEA:19989]
